7,8-dihydroneopterin triphosphate biosynthesis in Pedobacter cryophilus

Class: Cofactor biosynthesis. Proteins placed by automatic annotation (unreviewed entries).

Sub-pathway: 7,8-dihydroneopterin triphosphate from GTP
Step 1 of 1: GTP cyclohydrolase I (EC 3.5.4.16). Genes: folE (FA046_05130, A0A4U1C6N1), folE (FA046_04785, A0A4U1C6P6)
  GTP + H2O = 7,8-dihydroneopterin 3'-triphosphate + formate + H(+) [RHEA:17473]
